Proline degradation in Desulfofustis limnaeus PPLL

Genome GCF_023169885.1 (Thermodesulfobacteriota); 2 of 2 orthologous groups present.

- AdhE, Succinate-semialdehyde dehydrogenase (COG1012; EC 1.2.1.16): DPPLL_RS00060 (WP_284152789.1, 546 aa), DPPLL_RS06410 (WP_284153984.1, 487 aa), DPPLL_RS11500 (WP_284151336.1, 528 aa), DPPLL_RS13420 (WP_284151699.1, 510 aa)
  (1) succinate semialdehyde + NADP(+) + H2O = succinate + NADPH + 2 H(+). (2) succinate semialdehyde + NAD(+) + H2O = succinate + NADH + 2 H(+)
- PutA, Proline dehydrogenase (COG0506; EC 1.5.5.2): DPPLL_RS00045 (WP_284152786.1, 302 aa)
  L-proline + a quinone = (S)-1-pyrroline-5-carboxylate + a quinol + H(+)
